A KEGG organism pathway
Organism: Papio anubis (olive baboon) (Eukaryotes > Animals > Mammals > Primates)
The steps and any description are KEGG's general ones. This genome's genes are matched to them by orthology.

Genes:
* POLE (101016601): LOW QUALITY PROTEIN: DNA polymerase epsilon catalytic subunit A [K02324; EC 2.7.7.7]
* POLE2 (101026689): DNA polymerase epsilon subunit 2 isoform X1 [K02325; EC 2.7.7.7]
* POLE3 (103878140): DNA polymerase epsilon subunit 3 [K02326; EC 2.7.7.7]
* 100997559: DNA polymerase delta catalytic subunit isoform X2 [K02327; EC 2.7.7.7]
* POLD2 (101012085): DNA polymerase delta subunit 2 isoform X1 [K02328]
* POLB (101018348): DNA polymerase beta isoform X2 [K02330; EC 2.7.7.7, 4.2.99.-]
* POLG (101020578): DNA polymerase subunit gamma-1 isoform X1 [K02332; EC 2.7.7.7]
* POLG2 (101005579): DNA polymerase gamma 2 [K02333]
* POLD3 (101023456): DNA polymerase delta subunit 3 isoform X1 [K03504]
* POLD4 (101019925): DNA polymerase delta subunit 4 isoform X1 [K03505]
* POLE4 (101025211): DNA polymerase epsilon subunit 4 [K03506; EC 2.7.7.7]
* POLL (100846950): DNA polymerase lambda isoform X1 [K03512; EC 2.7.7.7, 4.2.99.-]
* MUTYH (101025544): adenine DNA glycosylase isoform X2 [K03575; EC 3.2.2.31]
* UNG (101012053): uracil-DNA glycosylase [K03648; EC 3.2.2.27]
* OGG1 (101003455): N-glycosylase/DNA lyase isoform X3 [K03660; EC 3.2.2.-, 4.2.99.18]
* FEN1 (101024032): flap endonuclease 1 [K04799; EC 3.1.-.-]
* PCNA (101016590): proliferating cell nuclear antigen [K04802]
* 116269531: poly(ADP-ribose) glycohydrolase isoform X1 [K07759; EC 3.2.1.143]
* PNKP (101019279): bifunctional polynucleotide phosphatase/kinase [K08073; EC 3.1.3.32, 2.7.1.78]
* NEIL1 (101014182): LOW QUALITY PROTEIN: endonuclease 8-like 1 [K10567; EC 3.2.2.-, 4.2.99.18]
* NEIL2 (101008640): endonuclease 8-like 2 [K10568; EC 3.2.2.-, 4.2.99.18]
* NEIL3 (101010354): endonuclease 8-like 3 [K10569; EC 3.2.2.-, 4.2.99.18]
* LIG1 (101003042): LOW QUALITY PROTEIN: DNA ligase 1 [K10747; EC 6.5.1.1, 6.5.1.6, 6.5.1.7]
* RFC1 (101002449): replication factor C subunit 1 [K10754]
* RFC4 (101016627): replication factor C subunit 4 isoform X1 [K10755]
* RFC2 (101017332): replication factor C subunit 2 isoform X1 [K10755]
* RFC5 (101026603): replication factor C subunit 5 isoform X1 [K10756]
* RFC3 (101026886): replication factor C subunit 3 isoform X2 [K10756]
* APEX1 (101000737): DNA-(apurinic or apyrimidinic site) lyase [K10771; EC 3.1.11.2]
* NTHL1 (101024677): endonuclease III-like protein 1 isoform X5 [K10773; EC 3.2.2.-, 4.2.99.18]
* LIG3 (101011623): DNA ligase 3 isoform X1 [K10776; EC 6.5.1.1]
* PARP2 (100999337): poly [ADP-ribose] polymerase 2 [K10798, K28005; EC 2.4.2.-, 2.4.2.30]
* PARP3 (101019467): protein mono-ADP-ribosyltransferase PARP3 isoform X1 [K10798; EC 2.4.2.-]
* PARP4 (101019495): protein mono-ADP-ribosyltransferase PARP4 [K10798; EC 2.4.2.-]
* SMUG1 (101026837): single-strand selective monofunctional uracil DNA glycosylase [K10800; EC 3.2.2.-]
* MBD4 (101019682): methyl-CpG-binding domain protein 4 isoform X3 [K10801; EC 3.2.2.-]
* HMGB1 (100137373): high mobility group protein B1 [K10802]
* XRCC1 (100998954): DNA repair protein XRCC1 [K10803]
* TDP1 (101002721): tyrosyl-DNA phosphodiesterase 1 isoform X2 [K10862; EC 3.1.4.-]
* APTX (101024645): aprataxin isoform X2 [K10863; EC 3.6.1.70, 3.6.1.71, 3.6.1.72]
* ADPRS (101006804): ADP-ribose glycohydrolase ARH3 [K11687; EC 3.2.1.143]
* TDG (101017410): G/T mismatch-specific thymine DNA glycosylase isoform X1 [K20813; EC 3.2.2.29]
* PARP1 (101009923): poly [ADP-ribose] polymerase 1 [K24070; EC 2.4.2.30]

Name of this pathway: Base excision repair - Papio anubis (olive baboon)
KEGG pathway panu03410
Class: Genetic Information Processing > Replication and repair

Base excision repair (BER) is the predominant DNA damage repair pathway for the processing of small base lesions, derived from oxidation and alkylation damages. BER is normally defined as DNA repair initiated by lesion-specific DNA glycosylases and completed by either of the two sub-pathways: short-patch BER where only one nucleotide is replaced and long-patch BER where 2-13 nucleotides are replaced. Each sub-pathway of BER relies on the formation of protein complexes that assemble at the site of the DNA lesion and facilitate repair in a coordinated fashion. This process of complex formation appears to provide an increase in specificity and efficiency to the BER pathway, thereby facilitating the maintenance of genome integrity by preventing the accumulation of highly toxic repair intermediates.
